One subsystem of Gut microbiome atlas model msp_1861, a genome-scale metabolic model of unclassified Fusobacterium (metagenomic species pangenome msp_1861): 6 reactions.
The model file names no subsystems; reactions are grouped by the subsystem or pathway that their identifiers have in BiGG, VMH, KEGG or MetaCyc, so a group may be only a fragment of its pathway.

- H+ + H2CO3 ⇌ H2O + CO2 in the cytosol. Carbonic acid hydro-lyase (EC 4.2.1.1), no gene assigned.
- NADH + 2 H+ + Hydroxylamine → H2O + NAD + NH3 in the cytosol. Ammonia:(acceptor) oxidoreductase (EC 1.7.1.10, 1.7.99.1), no gene assigned.
- ADP + Carbamoylphosphate → ATP + H+ + Carbamate in the cytosol. ATP:carbamate phosphotransferase (EC 2.7.2.2), no gene assigned.
- H2O + 3 NAD + NH4OH → 3 NADH + 3 H+ + Nitrite in the cytosol. ammonium-hydroxide:NADP+ oxidoreductase (EC 1.7.1.4), no gene assigned.
- 8 H+ + Nitrite + 6 Reducedferredoxin → 2 H2O + NH3 + 6 Oxidizedferredoxin in the cytosol. Ammonia:ferredoxin oxidoreductase (EC 1.7.7.1), no gene assigned.
- O2 + FMNH2 + Ethylnitronate → H2O + FMN + Acetaldehyde + Nitrite in the cytosol. ethylnitronate:oxygen 2-oxidoreductase (nitrite-forming) (EC 1.13.12.16), no gene assigned.

Subsystem: Nitrogen metabolism